Enterobactin biosynthesis in Microvirgula aerodenitrificans

Class: Siderophore biosynthesis. Proteins placed by automatic annotation (unreviewed entries).

Member. Genes: DAI18_16660 (A0A2S0PDN5)
  apo-[aryl-carrier protein] + CoA = holo-[aryl-carrier protein] + adenosine 3',5'-bisphosphate + H(+) [RHEA:48404]
  apo-[peptidyl-carrier protein] + CoA = holo-[peptidyl-carrier protein] + adenosine 3',5'-bisphosphate + H(+) [RHEA:46228]
